L-histidine biosynthesis in Lentilactobacillus sunkii DSM 19904

Class: Amino-acid biosynthesis. Proteins placed by automatic annotation (unreviewed entries).

Sub-pathway: L-histidine from 5-phospho-alpha-D-ribose 1-diphosphate
Step 1 of 9: ATP phosphoribosyltransferase (EC 2.4.2.17). Genes: hisG (FD17_GL001958, A0A0R1LB88)
  1-(5-phospho-beta-D-ribosyl)-ATP + diphosphate = 5-phospho-alpha-D-ribose 1-diphosphate + ATP [RHEA:18473]
Step 2 of 9: phosphoribosyl-ATP diphosphatase (EC 3.6.1.31). Genes: hisE (FD17_GL001964, A0A0R1KZ43)
  1-(5-phospho-beta-D-ribosyl)-ATP + H2O = 1-(5-phospho-beta-D-ribosyl)-5'-AMP + diphosphate + H(+) [RHEA:22828]
Step 3 of 9: phosphoribosyl-AMP cyclohydrolase (EC 3.5.4.19); phosphoribosyl-ATP diphosphatase (EC 3.6.1.31). Genes: hisI (FD17_GL001963, A0A0R1KZR8)
  1-(5-phospho-beta-D-ribosyl)-5'-AMP + H2O = 1-(5-phospho-beta-D-ribosyl)-5-[(5-phospho-beta-D-ribosylamino)methylideneamino]imidazole-4-carboxamide [RHEA:20049]
  1-(5-phospho-beta-D-ribosyl)-ATP + H2O = 1-(5-phospho-beta-D-ribosyl)-5'-AMP + diphosphate + H(+) [RHEA:22828]
Step 4 of 9: 1-(5-phosphoribosyl)-5-[(5-phosphoribosylamino)methylideneamino]imidazole-4-carboxamide isomerase (EC 5.3.1.16). Genes: hisA (FD17_GL001961, A0A0R1L965)
  1-(5-phospho-beta-D-ribosyl)-5-[(5-phospho-beta-D-ribosylamino)methylideneamino]imidazole-4-carboxamide = 5-[(5-phospho-1-deoxy-D-ribulos-1-ylimino)methylamino]-1-(5-phospho-beta-D-ribosyl)imidazole-4-carboxamide [RHEA:15469]
Step 5 of 9: imidazole glycerol-phosphate synthase (EC 4.3.2.10). Genes: hisF (FD17_GL001962, A0A0R1KZM6)
  5-[(5-phospho-1-deoxy-D-ribulos-1-ylimino)methylamino]-1-(5-phospho-beta-D-ribosyl)imidazole-4-carboxamide + L-glutamine = D-erythro-1-(imidazol-4-yl)glycerol 3-phosphate + 5-amino-1-(5-phospho-beta-D-ribosyl)imidazole-4-carboxamide + L-glutamate + H(+) [RHEA:24793]
Step 5 of 9: imidazole glycerol-phosphate synthase (EC 4.3.2.10); glutaminase (EC 3.5.1.2). Genes: hisH (FD17_GL001960, A0A0R1L7X5)
  5-[(5-phospho-1-deoxy-D-ribulos-1-ylimino)methylamino]-1-(5-phospho-beta-D-ribosyl)imidazole-4-carboxamide + L-glutamine = D-erythro-1-(imidazol-4-yl)glycerol 3-phosphate + 5-amino-1-(5-phospho-beta-D-ribosyl)imidazole-4-carboxamide + L-glutamate + H(+) [RHEA:24793]
  L-glutamine + H2O = L-glutamate + NH4(+) [RHEA:15889]
Step 6 of 9: imidazoleglycerol-phosphate dehydratase (EC 4.2.1.19). Genes: hisB (FD17_GL001959, A0A0R1L0D7)
  D-erythro-1-(imidazol-4-yl)glycerol 3-phosphate = 3-(imidazol-4-yl)-2-oxopropyl phosphate + H2O [RHEA:11040]
Step 7 of 9: histidinol-phosphate transaminase (EC 2.6.1.9). Genes: hisC (FD17_GL001965, A0A0R1KZ36), hisC (FD17_GL001900, A0A0R1L2N9)
  L-histidinol phosphate + 2-oxoglutarate = 3-(imidazol-4-yl)-2-oxopropyl phosphate + L-glutamate [RHEA:23744]
Step 8 of 9: histidinol-phosphatase (EC 3.1.3.15). Genes: FD17_GL001956 (A0A0R1KZV1)
  L-histidinol phosphate + H2O = L-histidinol + phosphate [RHEA:14465]
Step 9 of 9: histidinol dehydrogenase (EC 1.1.1.23). Genes: hisD (FD17_GL002112, A0A0R1L561)
  L-histidinol + 2 NAD(+) + H2O = L-histidine + 2 NADH + 3 H(+) [RHEA:20641]

Not placed at a step:
Other members. Genes: hisZ (FD17_GL001957, A0A0R1KZD1)
